# Arginine and proline metabolism - Providencia rustigianii
KEGG pathway prj00330
Organism: Providencia rustigianii (Prokaryotes > Bacteria > Enterobacteria > Providencia)
Derived from the reference map by orthology, which does not show that the pathway is active here.
Class: Metabolism > Amino acid metabolism

Proline biosynthesis, glutamate => proline (module M00015, complete in this genome):
1) L-Glutamate => L-Glutamyl 5-phosphate. ATP + L-Glutamate <=> ADP + L-Glutamyl 5-phosphate (R00239, EC 2.7.2.11). Catalysed by glutamate 5-kinase: proB (NCTC6933_00983).
2) L-Glutamyl 5-phosphate => L-Glutamate 5-semialdehyde. L-Glutamate 5-semialdehyde + Orthophosphate + NADP+ <=> L-Glutamyl 5-phosphate + NADPH + H+ (R03313, EC 1.2.1.41). Catalysed by glutamate-5-semialdehyde dehydrogenase: proA_2 (NCTC6933_00984).
3) L-Glutamate 5-semialdehyde <=> (S)-1-Pyrroline-5-carboxylate. L-Glutamate 5-semialdehyde <=> (S)-1-Pyrroline-5-carboxylate + H2O (R03314). Non-enzymatic.
4) (S)-1-Pyrroline-5-carboxylate <=> L-Proline. L-Proline + NADP+ <=> (S)-1-Pyrroline-5-carboxylate + NADPH + H+ (R01251, EC 1.5.1.2). Catalysed by pyrroline-5-carboxylate reductase: proC (NCTC6933_00947).

Proline degradation, proline => glutamate (module M00970, complete in this genome):
1) L-Proline => (S)-1-Pyrroline-5-carboxylate. L-Proline + Quinone <=> (S)-1-Pyrroline-5-carboxylate + Hydroquinone (R01253, EC 1.5.5.2). Catalysed by RHH-type transcriptional regulator, proline utilization regulon repressor / proline dehydrogenase / delta 1-pyrroline-5-carboxylate dehydrogenase: putA (NCTC6933_01453).
2) (S)-1-Pyrroline-5-carboxylate <=> L-Glutamate 5-semialdehyde. L-Glutamate 5-semialdehyde <=> (S)-1-Pyrroline-5-carboxylate + H2O (R03314). Non-enzymatic.
3) L-Glutamate 5-semialdehyde => L-Glutamate. L-Glutamate 5-semialdehyde + NADP+ + H2O <=> L-Glutamate + NADPH + H+ (R13148, EC 1.2.1.88). Catalysed by RHH-type transcriptional regulator, proline utilization regulon repressor / proline dehydrogenase / delta 1-pyrroline-5-carboxylate dehydrogenase: putA.

GABA biosynthesis, prokaryotes, putrescine => GABA (module M00136, partly present):
1) Putrescine => gamma-L-Glutamylputrescine. Reaction R07414. No gene is listed for this step.
2) gamma-L-Glutamylputrescine => gamma-Glutamyl-gamma-aminobutyraldehyde. gamma-L-Glutamylputrescine + H2O + Oxygen <=> gamma-Glutamyl-gamma-aminobutyraldehyde + Ammonia + Hydrogen peroxide (R07415, EC 1.4.3.-). Catalysed by gamma-glutamylputrescine oxidase: puuB (NCTC6933_00666).
3) gamma-Glutamyl-gamma-aminobutyraldehyde => 4-(L-gamma-Glutamylamino)butanoate. gamma-Glutamyl-gamma-aminobutyraldehyde + NAD+ + H2O <=> 4-(L-gamma-Glutamylamino)butanoate + NADH + H+ (R07417, EC 1.2.1.99). Catalysed by 4-(gamma-glutamylamino)butanal dehydrogenase: puuC (NCTC6933_01768). Alternatively: gamma-Glutamyl-gamma-aminobutyraldehyde + NADP+ + H2O <=> 4-(L-gamma-Glutamylamino)butanoate + NADPH + H+ (R07418, EC 1.2.1.99). Catalysed by 4-(gamma-glutamylamino)butanal dehydrogenase: puuC.
4) 4-(L-gamma-Glutamylamino)butanoate => 4-Aminobutanoate. Reaction R07419. No gene is listed for this step.

Polyamine biosynthesis, arginine => agmatine => putrescine => spermidine (module M00133, partly present):
1) L-Arginine => Agmatine. L-Arginine <=> Agmatine + CO2 (R00566, EC 4.1.1.19). Catalysed by arginine decarboxylase: adiA_2 (NCTC6933_00421), adiA_4 (NCTC6933_00926); arginine decarboxylase: speA (NCTC6933_02793).
2) Agmatine => Putrescine. Agmatine + H2O <=> Putrescine + Urea (R01157, EC 3.5.3.11). Catalysed by agmatinase: speB (NCTC6933_02792).
3) New starting compound: S-Adenosyl-L-methionine => S-Adenosylmethioninamine. Reaction R00178. No gene is listed for this step.
4) S-Adenosylmethioninamine + Putrescine => Spermidine. Reaction R01920. No gene is listed for this step.

Further reactions:
- (S)-1-Pyrroline-5-carboxylate <=> L-Proline. L-Proline + NAD+ <=> (S)-1-Pyrroline-5-carboxylate + NADH + H+ (R01248, EC 1.5.1.2). Catalysed by pyrroline-5-carboxylate reductase: proC.
- L-Ornithine => Putrescine. L-Ornithine <=> Putrescine + CO2 (R00670, EC 4.1.1.17). Catalysed by ornithine decarboxylase: speC (NCTC6933_00596).
- Putrescine => N-Acetylputrescine. Acetyl-CoA + Putrescine <=> CoA + N-Acetylputrescine (R01154, EC 2.3.1.57). Catalysed by diamine N-acetyltransferase: bltD (NCTC6933_00780), speG_2 (NCTC6933_02128).
- Creatinine => N-Methylhydantoin. Creatinine + H2O <=> N-Methylhydantoin + Ammonia (R02922, EC 3.5.4.21). Catalysed by cytosine/creatinine deaminase: codA (NCTC6933_00168).
- L-Glutamate 5-semialdehyde => L-Glutamate. L-Glutamate 5-semialdehyde + NAD+ + H2O <=> L-Glutamate + NADH + H+ (R00245, EC 1.2.1.88). Catalysed by RHH-type transcriptional regulator, proline utilization regulon repressor / proline dehydrogenase / delta 1-pyrroline-5-carboxylate dehydrogenase: putA.
- (S)-1-Pyrroline-5-carboxylate => L-Glutamate. (S)-1-Pyrroline-5-carboxylate + NAD+ + 2 H2O <=> L-Glutamate + NADH + H+ (R00707, EC 1.2.1.88). Catalysed by RHH-type transcriptional regulator, proline utilization regulon repressor / proline dehydrogenase / delta 1-pyrroline-5-carboxylate dehydrogenase: putA.
- L-1-Pyrroline-3-hydroxy-5-carboxylate => Hydroxyproline. Hydroxyproline + NAD+ <=> L-1-Pyrroline-3-hydroxy-5-carboxylate + NADH + H+ (R03291, EC 1.5.1.2). Catalysed by pyrroline-5-carboxylate reductase: proC.
- L-1-Pyrroline-3-hydroxy-5-carboxylate => Hydroxyproline. Hydroxyproline + NADP+ <=> L-1-Pyrroline-3-hydroxy-5-carboxylate + NADPH + H+ (R03293, EC 1.5.1.2). Catalysed by pyrroline-5-carboxylate reductase: proC.
- L-4-Hydroxyglutamate semialdehyde => L-erythro-4-Hydroxyglutamate. L-erythro-4-Hydroxyglutamate + NADH + H+ <=> L-4-Hydroxyglutamate semialdehyde + NAD+ + H2O (R05051, EC 1.2.1.88). Catalysed by RHH-type transcriptional regulator, proline utilization regulon repressor / proline dehydrogenase / delta 1-pyrroline-5-carboxylate dehydrogenase: putA.
- L-erythro-4-Hydroxyglutamate => (4R)-4-Hydroxy-2-oxoglutarate. L-erythro-4-Hydroxyglutamate + 2-Oxoglutarate <=> (4R)-4-Hydroxy-2-oxoglutarate + L-Glutamate (R05052, EC 2.6.1.1). Catalysed by aspartate aminotransferase: aspC_2 (NCTC6933_01341).
- L-1-Pyrroline-3-hydroxy-5-carboxylate => L-erythro-4-Hydroxyglutamate. L-1-Pyrroline-3-hydroxy-5-carboxylate + NAD+ + 2 H2O <=> L-erythro-4-Hydroxyglutamate + NADH + H+ (R04444, EC 1.2.1.88). Catalysed by RHH-type transcriptional regulator, proline utilization regulon repressor / proline dehydrogenase / delta 1-pyrroline-5-carboxylate dehydrogenase: putA.
- L-1-Pyrroline-3-hydroxy-5-carboxylate => L-erythro-4-Hydroxyglutamate. L-1-Pyrroline-3-hydroxy-5-carboxylate + NADP+ + 2 H2O <=> L-erythro-4-Hydroxyglutamate + NADPH + H+ (R04445, EC 1.2.1.88). Catalysed by RHH-type transcriptional regulator, proline utilization regulon repressor / proline dehydrogenase / delta 1-pyrroline-5-carboxylate dehydrogenase: putA.

Modules complete in this genome:
- Proline biosynthesis, glutamate => proline (M00015)
- Proline degradation, proline => glutamate (M00970)
